Organism: Canis lupus familiaris
Source: Rat Genome Database Pathway Ontology annotations
Evidence codes: ISO sequence orthology

Genes annotated directly (3):
- NPPC (natriuretic peptide C): ISO PMID:15337698; ISO PMID:16537417
- NPR2 (natriuretic peptide receptor 2): ISO PMID:16537417
- NPR3 (natriuretic peptide receptor 3): ISO PMID:15044621

Pathway: C-type natriuretic peptide signaling pathway
The role of the C-type signaling pathway is not well established. The receptor for the C-type natriuretic peptide, unlike the receptors for the other two types of peptides, is non-guanylyl cyclase receptor that appears to couple to adenylyl cyclase inhibition/phospholipase C activation via Gi family of G-protein.
Identifier: PW:0000473
Parent terms: is a natriuretic peptide signaling pathway
